ROS detoxification in Pseudomonas putida PC2
Subsystem of AGORA2 Pseudomonas putida PC2, a genome-scale metabolic model of Pseudomonas putida PC2, version 2.01. It holds 3 reactions and 13 genes.
Reactions are grouped by the subsystem they have in other AGORA2 strains.

1. Superoxide Dismutase (SPODM), EC 1.15.1.1
   2 H+ + 2 superoxide => Hydrogen peroxide + O2  (cytoplasm)
   Genes: Pseudomonas_putida_PC2__.RAST.CDS.1479 or Pseudomonas_putida_PC2__.RAST.CDS.4596 or Pseudomonas_putida_PC2__.RAST.CDS.3822

2. hydrogen peroxide reductase (thioredoxin) (THIORDXi), EC 1.11.1.7
   Hydrogen peroxide + Reduced thioredoxin => 2 H2O + Oxidized thioredoxin  (cytoplasm)
   Genes: Pseudomonas_putida_PC2__.RAST.CDS.572 or Pseudomonas_putida_PC2__.RAST.CDS.4262 or Pseudomonas_putida_PC2__.RAST.CDS.4007 or Pseudomonas_putida_PC2__.RAST.CDS.154

3. Hydrogen-Peroxide:Hydrogen-Peroxide Oxidoreductase Ec:1.11.1.6 (r0010)
   2 Hydrogen peroxide => 2 H2O + O2  (cytoplasm)
   Genes: Pseudomonas_putida_PC2__.RAST.CDS.964 or Pseudomonas_putida_PC2__.RAST.CDS.3454 or Pseudomonas_putida_PC2__.RAST.CDS.3272 or Pseudomonas_putida_PC2__.RAST.CDS.496 or Pseudomonas_putida_PC2__.RAST.CDS.3819 or Pseudomonas_putida_PC2__.RAST.CDS.2984

Genes: Pseudomonas_putida_PC2__.RAST.CDS.1479, Pseudomonas_putida_PC2__.RAST.CDS.4596, Pseudomonas_putida_PC2__.RAST.CDS.3822, Pseudomonas_putida_PC2__.RAST.CDS.572, Pseudomonas_putida_PC2__.RAST.CDS.4262, Pseudomonas_putida_PC2__.RAST.CDS.4007, Pseudomonas_putida_PC2__.RAST.CDS.154, Pseudomonas_putida_PC2__.RAST.CDS.964, Pseudomonas_putida_PC2__.RAST.CDS.3454, Pseudomonas_putida_PC2__.RAST.CDS.3272, Pseudomonas_putida_PC2__.RAST.CDS.496, Pseudomonas_putida_PC2__.RAST.CDS.3819, Pseudomonas_putida_PC2__.RAST.CDS.2984